Organism: Tarenaya hassleriana
Source: MapMan bin assignment (PLAZA 5.0)

Genes assigned to this bin (4):
THA.LOC104800092 THA.LOC104809913 THA.LOC104816071 THA.LOC104799333

MapMan bin: Lipid metabolism > glycerolipid biosynthesis > phosphatidylcholine > choline homeostasis > choline kinase
Identifier: 5.2.5.5.2
Parent bin: Lipid metabolism > glycerolipid biosynthesis > phosphatidylcholine > choline homeostasis
